Alternate Carbon Metabolism in Caldanaerobacter subterraneus subsp tengcongensis MB4
Subsystem of EMBL GEMs Caldanaerobacter subterraneus subsp tengcongensis MB4, a genome-scale metabolic model of Caldanaerobacter subterraneus subsp tengcongensis MB4. It holds 72 reactions and 58 genes.
The model file names no subsystems; reactions are grouped by the subsystem or pathway that their identifiers have in BiGG, VMH, KEGG or MetaCyc, so a group may be only a fragment of its pathway.

1. S-Propane-1,2-diol facilitated transport
   (S)-Propane-1,2-diol [extracellular space] <-> (S)-Propane-1,2-diol [cytosol]

2. Lacaldehyde reductase (S-propane-1,2-diol forming), EC 1.1.1.77
   H+ + L-Lactaldehyde + NADH <-> (S)-Propane-1,2-diol + NAD+  (cytosol)
   Genes: WP_011024770.1

3. Arabinose-5-phosphate isomerase, EC 5.3.1.13
   D-Ribulose 5-phosphate <-> D-Arabinose 5-phosphate  (cytosol)

4. Arbutin 6-phosphate glucohydrolase, EC 3.2.1.86
   Arbutin 6-phosphate + H2O -> D-Glucose 6-phosphate + Hydroquinone  (cytosol)
   Genes: WP_009610048.1

5. Phosphoglucomutase, EC 5.4.2.5
   D-Glucose 1-phosphate <-> D-Glucose 6-phosphate  (cytosol)
   Genes: WP_009610953.1

6. Acetyl-CoA:acetoacetyl-CoA transferase, EC 2.8.3.8
   Acetoacetate + Acetyl-CoA -> Acetoacetyl-CoA + Acetate  (cytosol)
   Genes: WP_009610465.1 and WP_011025123.1

7. N-acetylmuramate 6-phosphate hydrolase, EC 4.2.1.126
   N-acetylmuramate 6-phosphate + H2O -> N-Acetyl-D-glucosamine 6-phosphate + D-Lactate  (cytosol)
   Genes: WP_009609599.1

8. N-acetylglucosamine-6-phosphate deacetylase, EC 3.5.1.25
   N-Acetyl-D-glucosamine 6-phosphate + H2O -> Acetate + D-Glucosamine 6-phosphate  (cytosol)
   Genes: WP_009609667.1

9. Glucosamine-6-phosphate deaminase, EC 3.5.99.6
   D-Glucosamine 6-phosphate + H2O -> D-Fructose 6-phosphate + Ammonium  (cytosol)
   Genes: WP_011025392.1

10. Mannitol-1-phosphate 5-dehydrogenase, EC 1.1.1.17
   D-Mannitol 1-phosphate + NAD+ <-> D-Fructose 6-phosphate + H+ + NADH  (cytosol)
   Genes: WP_011024796.1

11. Mannose-6-phosphate isomerase, EC 5.3.1.8
   D-Mannose 6-phosphate <-> D-Fructose 6-phosphate  (cytosol)
   Genes: WP_011025947.1 or WP_011026131.1

12. N-acetylmannosamine 6-phosphate epimerase, EC 5.1.3.9
   N-Acetyl-D-mannosamine 6-phosphate <-> N-Acetyl-D-glucosamine 6-phosphate  (cytosol)
   Genes: WP_081427430.1

13. Alcohol dehydrogenase (glycerol), EC 1.1.1.72
   D-Glyceraldehyde + H+ + NADH <-> Glycerol + NAD+  (cytosol)

14. Glycerol kinase, EC 2.7.1.30
   ATP + Glycerol -> ADP + Glycerol 3-phosphate + H+  (cytosol)
   Genes: WP_009610750.1

15. Glycerol-3-phosphate dehydrogenase (NADP), EC 1.1.1.94
   Glycerol 3-phosphate + NADP+ <-> Dihydroxyacetone phosphate + H+ + NADPH  (cytosol)
   Genes: WP_011025845.1

16. Tagatose-bisphosphate aldolase, EC 4.1.2.40
   D-Tagatose 1,6-biphosphate <-> Dihydroxyacetone phosphate + Glyceraldehyde 3-phosphate  (cytosol)

17. Allantoate amidohydrolase, EC 3.5.3.9
   Allantoate + 2 H+ + 2 H2O -> CO2 + 2 Ammonium + (-)-Ureidoglycolate  (cytosol)

18. N-acetyl-D-mannosamine kinase, EC 2.7.1.60
   N-Acetyl-D-mannosamine + ATP -> N-Acetyl-D-mannosamine 6-phosphate + ADP + H+  (cytosol)
   Genes: WP_009609945.1

19. L-fucose isomerase, EC 5.3.1.3
   D Arabinose <-> D-Ribulose  (cytosol)
   Genes: WP_041587158.1

20. Arginine deiminase, EC 3.5.3.6
   L-Arginine + H2O -> L-Citrulline + Ammonium  (cytosol)
   Genes: WP_041587073.1

21. 6-phospho-beta-glucosidase
   H2O + 6pgg c -> D-Glucose 6-phosphate + D-Glucose  (cytosol)
   Genes: WP_009610048.1

22. Acetyl-CoA:butyrate-CoA transferase, EC 2.8.3.8
   Acetyl-CoA + Butyrate (n-C4:0) -> Acetate + Butanoyl-CoA  (cytosol)
   Genes: WP_009610465.1 and WP_011025123.1

23. 3,5-cyclic-nucleotide phosphodiesterase
   H2O + Cyclic diguanosine monophosphate -> H+ + 5-Phosphoguanylyl(3->5)guanosine  (cytosol)
   Genes: WP_009610360.1 or WP_011024564.1 or WP_011024944.1 or WP_011025437.1 or WP_011025703.1

24. Diacetylchitobiose-6-phosphate hydrolase
   Diacetylchitobiose-6-phosphate + H2O -> N-Acetyl-D-glucosamine + N-Acetyl-D-glucosamine 6-phosphate  (cytosol)

25. Dihydroxyacetone phosphotransferase, EC 2.7.1.121
   Dihydroxyacetone + Phosphoenolpyruvate -> Dihydroxyacetone phosphate + Pyruvate  (cytosol)
   Genes: WP_009610950.1 and WP_009610955.1 and WP_011026008.1 and WP_011026377.1 and WP_031314078.1

26. Deoxyribokinase, EC 2.7.1.15
   ATP + Deoxyribose -> 2-Deoxy-D-ribose 5-phosphate + ADP + H+  (cytosol)
   Genes: WP_009609642.1

27. Deoxyribose-phosphate aldolase, EC 4.1.2.4
   2-Deoxy-D-ribose 5-phosphate -> Acetaldehyde + Glyceraldehyde 3-phosphate  (cytosol)
   Genes: WP_041587132.1

28. Phosphopentomutase 2 (deoxyribose), EC 5.4.2.7
   2-Deoxy-D-ribose 1-phosphate <-> 2-Deoxy-D-ribose 5-phosphate  (cytosol)
   Genes: WP_011024898.1

29. Fructose-1-phosphate kinase, EC 2.7.1.56
   ATP + D-Fructose 1-phosphate -> ADP + D-Fructose 1,6-bisphosphate + H+  (cytosol)
   Genes: WP_041587236.1

30. L-galactonate oxidoreductase, EC 1.1.1.
   L-Galactonate + NAD+ -> H+ + NADH + D-Tagaturonate  (cytosol)

31. Glucuronate isomerase (D-galacturonate), EC 5.3.1.12
   D-Galacturonate <-> D-Tagaturonate  (cytosol)
   Genes: WP_011026082.1

32. A-galactosidase (melibiose), EC 3.2.1.22
   H2O + Melibiose -> D-Galactose + D-Glucose  (cytosol)
   Genes: WP_011026080.1

33. Galactokinase, EC 2.7.1.6
   ATP + D-Galactose <-> ADP + Alpha-D-Galactose 1-phosphate + H+  (cytosol)
   Genes: WP_011026077.1

34. Galactitol-1-phosphate dehydrogenase, EC 1.1.1.251, 1.1.1.
   Galactitol 1-phosphate + NAD+ <-> H+ + NADH + D-Tagatose 6-phosphate  (cytosol)

35. Phosphofructokinase, EC 2.7.1.56
   ATP + D-Tagatose 6-phosphate -> ADP + H+ + D-Tagatose 1,6-biphosphate  (cytosol)
   Genes: WP_011026004.1

36. Gluconokinase, EC 2.7.1.12
   ATP + D-Gluconate -> 6-Phospho-D-gluconate + ADP + H+  (cytosol)
   Genes: WP_011026084.1

37. Glucuronate isomerase (D-glucuronate), EC 5.3.1.12
   D-Glucuronate <-> D-Fructuronate  (cytosol)
   Genes: WP_011026082.1

38. Mannonate oxidoreductase, EC 1.1.1.57
   D-Mannonate + NAD+ <-> D-Fructuronate + H+ + NADH  (cytosol)
   Genes: WP_009609968.1

39. Hexokinase (D-fructose:ATP), EC 2.7.1.4
   ATP + D-Fructose -> ADP + D-Fructose 6-phosphate + H+  (cytosol)

40. Hydroxypyruvate reductase (NADH), EC 1.1.1.81
   H+ + Hydroxypyruvate + NADH -> (R)-Glycerate + NAD+  (cytosol)
   Genes: WP_011026087.1 or WP_011026608.1

41. Acetyl-CoA:hexanoate-CoA transferase, EC 2.8.3.8
   Acetyl-CoA + Hexanoate (n-C6:0) -> Acetate + Hexanoyl-CoA (n-C6:0CoA)  (cytosol)
   Genes: WP_009610465.1 and WP_011025123.1

42. Ketoinositol reductase
   Myo-Inositol + NADP+ <-> H+ + NADPH + 2-Inosose  (cytosol)
   Genes: WP_011025062.1 or WP_011026091.1

43. Lactaldehyde dehydrogenase, EC 1.2.1.22
   H2O + L-Lactaldehyde + NAD+ -> 2 H+ + L-Lactate + NADH  (cytosol)

44. Maltodextrin glucosidase (maltoheptaose), EC 3.2.1.20
   H2O + Maltoheptaose -> D-Glucose + Maltohexaose  (cytosol)
   Genes: WP_009611031.1 or WP_011026080.1

45. Maltodextrin glucosidase (maltohexaose), EC 3.2.1.20
   H2O + Maltohexaose -> D-Glucose + Maltopentaose  (cytosol)
   Genes: WP_009611031.1 or WP_011026080.1

46. Maltodextrin glucosidase (maltopentaose), EC 3.2.1.74
   H2O + Maltopentaose -> D-Glucose + Maltotetraose  (cytosol)
   Genes: WP_009611031.1 or WP_011026080.1

47. Maltodextrin glucosidase (maltotetraose)
   H2O + Maltotetraose -> D-Glucose + Maltotriose  (cytosol)
   Genes: WP_009611031.1 or WP_011026080.1

48. Maltodextrin glucosidase (maltotriose), EC 3.2.1.20
   H2O + Maltotriose -> D-Glucose + Maltose  (cytosol)
   Genes: WP_009611031.1 or WP_011026080.1

49. Maltose trehalose isomerase, EC 5.4.99.16
   Trehalose <-> Maltose  (cytosol)
   Genes: WP_011024741.1

50. Maltodextrin phosphorylase (maltopentaose), EC 2.4.1.1
   Maltopentaose + Phosphate <-> D-Glucose 1-phosphate + Maltotetraose  (cytosol)

51. Maltodextrin phosphorylase (maltohexaose), EC 2.4.1.1
   Maltohexaose + Phosphate <-> D-Glucose 1-phosphate + Maltopentaose  (cytosol)

52. Maltodextrin phosphorylase (maltoheptaose), EC 2.4.1.1
   Maltoheptaose + Phosphate <-> D-Glucose 1-phosphate + Maltohexaose  (cytosol)

53. Methylmalonyl-CoA mutase, EC 5.4.99.2
   Succinyl-CoA -> (R)-Methylmalonyl-CoA  (cytosol)
   Genes: WP_011025548.1 and WP_011026420.1

54. Methylmalonyl-CoA epimerase, EC 5.1.99.1
   (R)-Methylmalonyl-CoA <-> (S)-Methylmalonyl-CoA  (cytosol)
   Genes: WP_011026418.1

55. Methylmalonyl-CoA decarboxylase, EC 4.1.1.9
   H+ + (S)-Methylmalonyl-CoA -> CO2 + Propanoyl-CoA  (cytosol)

56. Pyruvate synthase
   2-Oxobutanoate + CoA + Ferredoxin (oxidized form 4:2) <-> CO2 + H+ + Propanoyl-CoA + Ferredoxin (reduced form 4:2)  (cytosol)
   Genes: WP_009611237.1 and WP_011026274.1 and WP_011026275.1 and WP_022587965.1

57. 4-methyl-2-oxopentaoate dehydrogenase (ferredoxin)
   4-Methyl-2-oxopentanoate + CoA + Ferredoxin (oxidized form 4:2) <-> CO2 + H+ + Isovaleryl-CoA + Ferredoxin (reduced form 4:2)  (cytosol)
   Genes: WP_009611237.1 and WP_011026274.1 and WP_011026275.1 and WP_022587965.1

58. 3-methyl-2-oxobutanoate dehydrogenase (ferredoxin)
   3-Methyl-2-oxobutanoate + CoA + Ferredoxin (oxidized form 4:2) <-> CO2 + H+ + Isobutyryl-CoA + Ferredoxin (reduced form 4:2)  (cytosol)
   Genes: WP_009611237.1 and WP_011026274.1 and WP_011026275.1 and WP_022587965.1

59. 3-methyl-2-oxopentanoate dehydrogenase (ferredoxin)
   (S)-3-Methyl-2-oxopentanoate + CoA + Ferredoxin (oxidized form 4:2) <-> CO2 + H+ + 2-Methylbutanoyl-CoA + Ferredoxin (reduced form 4:2)  (cytosol)
   Genes: WP_009611237.1 and WP_011026274.1 and WP_011026275.1 and WP_022587965.1

60. 3-oxoacid CoA-transferase (Succinyl-CoA: 3-methylbutanoate)
   Succinyl-CoA + 3-Methylbutanoic acid <-> Succinate + Isovaleryl-CoA  (cytosol)
   Genes: WP_009610861.1

61. Phosphate acetyltransferase, EC 2.3.1.8
   Phosphate + Propanoyl-CoA -> CoA + Propanoyl phosphate  (cytosol)
   Genes: WP_009611063.1

62. Propionate kinase, EC 2.7.2.15
   ADP + Propanoyl phosphate <-> ATP + Propionate (n-C3:0)  (cytosol)
   Genes: WP_011025744.1

63. Acetate-CoA ligase (ADP-forming), EC 6.2.1.13
   ATP + CoA + Propionate (n-C3:0) -> ADP + Phosphate + Propanoyl-CoA  (cytosol)

64. D-mannonate hydrolyase, EC 4.2.1.8
   D-Mannonate -> 2-Dehydro-3-deoxy-D-gluconate + H2O  (cytosol)

65. Phenylacetate-CoA ligase, EC 6.2.1.30
   ATP + CoA + Phenylacetic acid -> AMP + Phenylacetyl-CoA + Diphosphate  (cytosol)
   Genes: WP_011025393.1

66. Phosphomannomutase, EC 5.4.2.8
   D-Mannose 1-phosphate <-> D-Mannose 6-phosphate  (cytosol)
   Genes: WP_009610298.1 or WP_011025132.1 or WP_011026131.1

67. Phosphopentomutase, EC 5.4.2, 5.4.2.2, 5.4.2.7
   Alpha-D-Ribose 1-phosphate <-> Alpha-D-Ribose 5-phosphate  (cytosol)
   Genes: WP_011024898.1

68. Ribokinase, EC 2.7.1.15
   ATP + D-Ribose -> ADP + H+ + Alpha-D-Ribose 5-phosphate  (cytosol)
   Genes: WP_009609642.1

69. Alpha,alpha-trehalase, EC 3.2.1.28
   H2O + Trehalose -> 2 D-Glucose  (cytosol)

70. UDPglucose 4-epimerase, EC 5.1.3.2
   UDPglucose <-> UDPgalactose  (cytosol)
   Genes: WP_011025076.1 or WP_011026076.1

71. Xylose isomerase, EC 5.3.1.5
   D-Xylose <-> D-Xylulose  (cytosol)

72. Xylulokinase, EC 2.7.1.17
   ATP + D-Xylulose -> ADP + H+ + D-Xylulose 5-phosphate  (cytosol)
   Genes: WP_011026084.1